# Biotin metabolism - Desulfoscipio sp. L
KEGG pathway desl00780
Organism: Desulfoscipio sp. L (Prokaryotes > Bacteria > Clostridia > Desulfoscipio)
The steps and any description are KEGG's general ones. This genome's genes are matched to them by orthology.
Only part of this genome's gene assignments is listed here.
Class: Metabolism > Metabolism of cofactors and vitamins

Biotin (vitamin H or vitamin B7) is the essential cofactor of biotin-dependent carboxylases, such as pyruvate carboxylase and acetyl-CoA carboxylase. Mammals cannot synthesize biotin, while in bacteria, fungi, and plants it is synthesized from pimelate thioester through different pathways. In E. coli and many organisms, pimelate thioester is derived from malonyl-ACP. The pathway starts with the methylation to malonyl-ACP methyl ester, followed by the fatty acid chain elongation cycle to form pimeloyl-ACP methyl ester, which is then demethylated to form pimeloyl-ACP. Pimeloyl-ACP is converted to biotin through the final four steps in the biotin bicyclic ring assembly, which are conserved among biotin-producing organisms. In B. subtilis, biotin is derived from pimeloyl-ACP formed by oxidative cleavage of long-chain acyl-ACPs. Some bacteria synthesize biotin from pimeloyl-CoA derived from pimelate. Biotin is covalently attached to biotin-dependent carboxylase by biotin protein ligase, also known as holocarboxylase synthase in mammals, to form an active holocarboxylase. After degradation of the biotinylated carboxylase into biocytin, it is further degraded by biotinidase to release free biotin, which is recycled in holocarboxylase synthesis. Biotin is catabolized by beta-oxidation of the valeric acid side chain or oxidation of sulfur in the heterocyclic ring.

Reactions:
Malonyl-[acp] methyl ester => 3-Ketoglutaryl-[acp] methyl ester. Malonyl-[acp] methyl ester + Malonyl-[acyl-carrier protein] <=> 3-Ketoglutaryl-[acp] methyl ester + CO2 + Acyl-carrier protein (R10115, EC 2.3.1.179). Catalysed by 3-oxoacyl-[acyl-carrier-protein] synthase II: fabF (ABDB91_11670).
Glutaryl-[acp] methyl ester => 3-Ketopimeloyl-[acp] methyl ester. Glutaryl-[acp] methyl ester + Malonyl-[acyl-carrier protein] <=> 3-Ketopimeloyl-[acp] methyl ester + CO2 + Acyl-carrier protein (R10119, EC 2.3.1.179). Catalysed by 3-oxoacyl-[acyl-carrier-protein] synthase II: fabF.
